Organism: Physcomitrium patens
Source: MapMan bin assignment (PLAZA 5.0)

Genes assigned to this bin (4):
LOC112278816 LOC112286803 LOC112288223 LOC112292683

MapMan bin: Carbohydrate metabolism > sucrose metabolism > biosynthesis > cytosolic fructose-bisphosphate aldolase
Identifier: 3.1.2.2
Parent bin: Carbohydrate metabolism > sucrose metabolism > biosynthesis
